Cell cycle organisation > DNA replication > telomere replication > telomerase ribonucleoprotein complex > reverse transcriptase protein component TERT
Olea europaea, MapMan bin assignment (PLAZA 5.0)

Identifier: 13.2.5.1.1
Parent bin: Cell cycle organisation > DNA replication > telomere replication > telomerase ribonucleoprotein complex

Genes assigned to this bin (1):
- Oeu063172.1
